IMP biosynthesis via de novo pathway in Pseudomassariella vexata

Class: Purine metabolism. Proteins placed by automatic annotation (unreviewed entries).

Sub-pathway: IMP from 5-formamido-1-(5-phospho-D-ribosyl)imidazole-4-carboxamide
Step 1 of 1: IMP cyclohydrolase (EC 3.5.4.10); phosphoribosylaminoimidazolecarboxamide formyltransferase (EC 2.1.2.3). Genes: BCR38DRAFT_178538 (A0A1Y2E4T5)
  IMP + H2O = 5-formamido-1-(5-phospho-D-ribosyl)imidazole-4-carboxamide [RHEA:18445]
  (6R)-10-formyltetrahydrofolate + 5-amino-1-(5-phospho-beta-D-ribosyl)imidazole-4-carboxamide = 5-formamido-1-(5-phospho-D-ribosyl)imidazole-4-carboxamide + (6S)-5,6,7,8-tetrahydrofolate [RHEA:22192]

Sub-pathway: N(2)-formyl-N(1)-(5-phospho-D-ribosyl)glycinamide from N(1)-(5-phospho-D-ribosyl)glycinamide (10-formyl THF route)
Step 1 of 1: phosphoribosylglycinamide formyltransferase 1 (EC 2.1.2.2). Genes: BCR38DRAFT_171967 (A0A1Y2E598)
  N(1)-(5-phospho-beta-D-ribosyl)glycinamide + (6R)-10-formyltetrahydrofolate = N(2)-formyl-N(1)-(5-phospho-beta-D-ribosyl)glycinamide + (6S)-5,6,7,8-tetrahydrofolate + H(+) [RHEA:15053]

Sub-pathway: 5-amino-1-(5-phospho-D-ribosyl)imidazole from N(2)-formyl-N(1)-(5-phospho-D-ribosyl)glycinamide
Step 1 of 2: phosphoribosylformylglycinamidine synthase (EC 6.3.5.3). Genes: BCR38DRAFT_450079 (A0A1Y2DDS8)
  N(2)-formyl-N(1)-(5-phospho-beta-D-ribosyl)glycinamide + L-glutamine + ATP + H2O = 2-formamido-N(1)-(5-O-phospho-beta-D-ribosyl)acetamidine + L-glutamate + ADP + phosphate + H(+) [RHEA:17129]
Step 2 of 2: phosphoribosylformylglycinamidine cyclo-ligase (EC 6.3.3.1); phosphoribosylamine--glycine ligase (EC 6.3.4.13). Genes: BCR38DRAFT_486237 (A0A1Y2DW62)
  2-formamido-N(1)-(5-O-phospho-beta-D-ribosyl)acetamidine + ATP = 5-amino-1-(5-phospho-beta-D-ribosyl)imidazole + ADP + phosphate + H(+) [RHEA:23032]
  5-phospho-beta-D-ribosylamine + glycine + ATP = N(1)-(5-phospho-beta-D-ribosyl)glycinamide + ADP + phosphate + H(+) [RHEA:17453]

Sub-pathway: 5-amino-1-(5-phospho-D-ribosyl)imidazole-4-carboxylate from 5-amino-1-(5-phospho-D-ribosyl)imidazole (carboxylase route)
Step 1 of 1: phosphoribosylaminoimidazole carboxylase (EC 4.1.1.21). Genes: BCR38DRAFT_528009 (A0A1Y2DE94)
  5-amino-1-(5-phospho-D-ribosyl)imidazole-4-carboxylate + H(+) = 5-amino-1-(5-phospho-beta-D-ribosyl)imidazole + CO2 [RHEA:10792]

Sub-pathway: 5-amino-1-(5-phospho-D-ribosyl)imidazole-4-carboxamide from 5-amino-1-(5-phospho-D-ribosyl)imidazole-4-carboxylate
Step 2 of 2: adenylosuccinate lyase (EC 4.3.2.2). Genes: BCR38DRAFT_439767 (A0A1Y2DQ65)
  (2S)-2-[5-amino-1-(5-phospho-beta-D-ribosyl)imidazole-4-carboxamido]succinate = 5-amino-1-(5-phospho-beta-D-ribosyl)imidazole-4-carboxamide + fumarate [RHEA:23920]
  N(6)-(1,2-dicarboxyethyl)-AMP = fumarate + AMP [RHEA:16853]

Not placed at a step:
Other members. Genes: BCR38DRAFT_298527 (A0A1Y2DMS7), BCR38DRAFT_456317 (A0A1Y2E8K1)
